One subsystem of Path2Models BMID000000142062, a genome-scale metabolic model of Xanthomonas axonopodis Xac29-1: 9 reactions and 9 genes.
The model assigns no subsystems; reactions are grouped by the KEGG pathway of their KEGG reaction, so a group may be only a fragment of its pathway. Arrows are two-way because the pipeline did not curate directions.

- glycerone phosphate ⇌ D-glyceraldehyde 3-phosphate in the intracellular. D-glyceraldehyde-3-phosphate aldose-ketose-isomerase (EC 5.3.1.1), encoded by XAC29_13795.
- H2O + 1D-myo-inositol 3-phosphate(2-) ⇌ myo-inositol + phosphate in the intracellular. 1D-myo-Inositol 3-phosphate phosphohydrolase (EC 3.1.3.25), encoded by XAC29_12090.
- H2O + 1D-myo-inositol 4-phosphate(2-) ⇌ myo-inositol + phosphate in the intracellular. 1D-myo-Inositol 4-phosphate phosphohydrolase (EC 3.1.3.25), encoded by XAC29_12090.
- H2O + 1D-myo-inositol 1-phosphate(2-) ⇌ myo-inositol + phosphate in the intracellular. 1D-myo-Inositol 1-phosphate phosphohydrolase (EC 3.1.3.25), encoded by XAC29_12090.
- H2O + 1D-myo-inositol hexakisphosphate ⇌ 1D-myo-inositol 1,2,4,5,6-pentakisphosphate(10-) + phosphate in the intracellular. myo-Inositol-hexakisphosphate 3-phosphohydrolase (EC 3.1.3.62, 3.1.3.8), encoded by XAC29_12805.
- H2O + 1D-myo-inositol hexakisphosphate ⇌ 1D-myo-inositol 1,2,3,5,6-pentakisphosphate(10-) + phosphate in the intracellular. myo-inositol-hexakisphosphate 4-phosphohydrolase (EC 3.1.3.26, 3.1.3.62), encoded by XAC29_02840 or XAC29_04140 or XAC29_20810.
- H2O + a 1-phosphatidyl-1D-myo-inositol ⇌ 1,2-diacyl-sn-glycerol + 1D-myo-inositol 1-phosphate(2-) in the intracellular. 1-Phosphatidyl-D-myo-inositol inositolphosphohydrolase (EC 3.1.4.3, 4.6.1.13), encoded by XAC29_05180 or XAC29_16080.
- CoA + 3-oxopropanoate + NAD(+) ⇌ NADH(2-) + CO(2) + acetyl-CoA(4-) in the intracellular. 3-Oxopropanoate:NAD+ oxidoreductase (decarboxylating, CoA-acetylating) (EC 1.2.1.-, 1.2.1.18, 1.2.1.27), encoded by XAC29_06615.
- CO(2) + acetyl-CoA(4-) + NADPH ⇌ CoA + 3-oxopropanoate + NADP(+) in the intracellular. 3-Oxopropanoate:NADP+ oxidoreductase (decarboxylating, CoA-acetylating) (EC 1.2.1.-, 1.2.1.18), encoded by XAC29_06615.

Subsystem: Inositol phosphate metabolism